Pathway: Linoleic acid metabolism - Oncorhynchus clarkii lewisi (westslope cutthroat trout)
KEGG pathway ocla00591
Organism: Oncorhynchus clarkii lewisi (westslope cutthroat trout) (Eukaryotes > Animals > Fishes > other Teleostei)
Genes are placed on KEGG's reference pathway by orthology. The organism may not use every step.
Class: Metabolism > Lipid metabolism

## Reactions
- Phosphatidylcholine => Linoleate. Phosphatidylcholine + H2O <=> 1-Acyl-sn-glycero-3-phosphocholine + Linoleate (R07064, EC 3.1.1.4). Catalysed by secretory phospholipase A2: pla2g10 (139364724), 139367896, 139369538, 139369622, 139382778, proca1 (139385724), 139389740, pla2g1b (139410820), 139410821, 139412019, pla2g3 (139421892), 139422215, 139424636; phospholipase B1, membrane-associated: 139407858, 139415298, 139415629; cytosolic phospholipase A2: 139375973, 139381998, 139407699, pla2g4ab (139409509), pla2g4f.1 (139417018), 139417479, 139417480; calcium-independent phospholipase A2: 139370184, 139424376; HRAS-like suppressor 3: 139366465, plaat1l (139374375), 139384225, 139388744, 139391213.
- Linoleate => 9(10)-EpOME. Linoleate + Oxygen + NADPH + H+ <=> 9(10)-EpOME + NADP+ + H2O (R07055, EC 1.14.14.1). Catalysed by cytochrome P450 family 2 subfamily J: 139406775; cytochrome P450 family 3 subfamily A: 139368903, 139370097, 139370106, 139370107, 139370155, 139370157, 139405233, 139405235, 139405236, 139405237, 139405238, 139424251, 139424252, 139424253, 139424254.
- Linoleate => 12(13)-EpOME. Linoleate + Oxygen + NADPH + H+ <=> 12(13)-EpOME + NADP+ + H2O (R07056, EC 1.14.14.1). Catalysed by cytochrome P450 family 2 subfamily J: 139406775; cytochrome P450 family 3 subfamily A: 139368903, 139370097, 139370106, 139370107, 139370155, 139370157, 139405233, 139405235, 139405236, 139405237, 139405238, 139424251, 139424252, 139424253, 139424254.
